Lipid A biosynthesis in Polynucleobacter asymbioticus QLW-P1DMWA-1

Genome GCF_000016345.1 (Betaproteobacteria); 9 of 9 orthologous groups present.

- LpxA, Acyl-[acyl carrier protein]--UDP-N-acetylglucosamine O-acyltransferase (COG1043; EC 2.3.1.129): PNUC_RS07530 (WP_011903276.1, 265 aa)
- LpxC, UDP-3-O-acyl-N-acetylglucosamine deacetylase (COG0774; EC 3.5.1.108): PNUC_RS00940 (WP_011902020.1, 304 aa)
- LpxD, UDP-3-O-[3-hydroxymyristoyl] glucosamine N-acyltransferase (COG1044; EC 2.3.1.191): PNUC_RS07540 (WP_011903278.1, 355 aa)
- LpxB, Lipid A disaccharide synthetase (COG0763; EC 2.4.1.182): PNUC_RS07525 (WP_167523317.1, 419 aa)
- LpxK, Tetraacyldisaccharide-1-P 4'-kinase (Lipid A 4'-kinase) (COG1663; EC 2.7.1.130): PNUC_RS01495 (WP_011902130.1, 363 aa)
- KdsA, 3-deoxy-D-manno-octulosonic acid (KDO) 8-phosphate synthase (COG2877; EC 2.5.1.55): PNUC_RS04930 (WP_011902787.1, 287 aa)
- KdsB, CMP-2-keto-3-deoxyoctulosonic acid synthetase (COG1212; EC 2.7.7.38): PNUC_RS01485 (WP_011902128.1, 254 aa)
- KdtA, 3-deoxy-D-manno-octulosonic-acid transferase (COG1519; EC 2.4.99.12;EC 2.4.99.13): PNUC_RS09310 (WP_011903629.1, 449 aa)
- LpxP, Palmitoleoyl-ACP: Kdo2-lipid-IV acyltransferase (COG1560; EC 2.3.1.242): PNUC_RS10370 (WP_011903838.1, 315 aa), PNUC_RS10375 (WP_011903839.1, 299 aa), PNUC_RS10505 (WP_011903865.1, 299 aa)
